Pyrroloquinoline quinone biosynthesis in Methylophaga sulfidovorans

Class: Cofactor biosynthesis. Proteins placed by automatic annotation (unreviewed entries).

Member: pyrroloquinoline-quinone synthase (EC 1.3.3.11). Genes: pqqC (SAMN04488079_101119, A0A1I3U0S0)
  6-(2-amino-2-carboxyethyl)-7,8-dioxo-1,2,3,4,7,8-hexahydroquinoline-2,4-dicarboxylate + 3 O2 = pyrroloquinoline quinone + 2 H2O2 + 2 H2O + H(+) [RHEA:10692]
Member: PqqA peptide cyclase (EC 1.21.98.4). Genes: pqqE (SAMN04488079_101117, A0A1I3TYW2)
  [PQQ precursor protein] + S-adenosyl-L-methionine = E-Y cross-linked-[PQQ precursor protein] + 5'-deoxyadenosine + L-methionine + H(+) [RHEA:56836]
Other members. Genes: pqqB (SAMN04488079_101120, A0A1I3U3R6), SAMN04488079_101118 (A0A1I3U3W5)
